Organism: Aegilops tauschii
Source: MapMan bin assignment (PLAZA 5.0)

Genes assigned to this bin (3):
- AET3Gv20751700
- AET3Gv21092300
- AET1Gv20740900

MapMan bin: Lipid metabolism > glycerolipid biosynthesis > phosphatidate > endoplasmic reticulum phosphatidate biosynthesis > NAD-dependent glycerol-3-phosphate dehydrogenase
Identifier: 5.2.1.2.1
Parent bin: Lipid metabolism > glycerolipid biosynthesis > phosphatidate > endoplasmic reticulum phosphatidate biosynthesis
